Organism: Solanum lycopersicum
Source: MapMan bin assignment (PLAZA 5.0)

Subunit alpha (2):
- LOC101258551
- Solyc05g006520.4

Subunit beta (3):
- LOC101248181
- LOC101254693 (pyruvate dehydrogenase E1 component subunit beta-1, mitochondrial-like)
- LOC101266731

MapMan bin: Cellular respiration > pyruvate oxidation > mitochondrial pyruvate dehydrogenase complex > component E1 heterodimer
Identifier: 2.2.1.1
Parent bin: Cellular respiration > pyruvate oxidation > mitochondrial pyruvate dehydrogenase complex
Child terms with annotated genes: Cellular respiration > pyruvate oxidation > mitochondrial pyruvate dehydrogenase complex > component E1 heterodimer > subunit alpha (2); Cellular respiration > pyruvate oxidation > mitochondrial pyruvate dehydrogenase complex > component E1 heterodimer > subunit beta (3)
